Protein homeostasis > proteolysis > metallopeptidase activities > FtsH endopeptidase activities > FtsH plastidial protease complexes > component FtsH7/9
Tripterygium wilfordii, MapMan bin assignment (PLAZA 5.0)

Identifier: 19.4.5.8.2.2
Parent bin: Protein homeostasis > proteolysis > metallopeptidase activities > FtsH endopeptidase activities > FtsH plastidial protease complexes

Genes assigned to this bin (2):
- TWI79G1750
- TWI31G1099
